Pathway: Vancomycin resistance - Shewanella youngdeokensis
KEGG pathway syou01502
Organism: Shewanella youngdeokensis (Prokaryotes > Bacteria > other Gammaproteobacteria > Shewanella)
Genes are placed on KEGG's reference pathway by orthology. The organism may not use every step.
Only part of this genome's gene assignments is listed here.
Class: Human Diseases > Drug resistance: antimicrobial

Genes
* mraY (RGE70_17035): phospho-N-acetylmuramoyl-pentapeptide-transferase [K01000; EC 2.7.8.13]
* alr (RGE70_15245): alanine racemase [K01775; EC 5.1.1.1]
* murF (RGE70_17040): UDP-N-acetylmuramoyl-tripeptide--D-alanyl-D-alanine ligase [K01929; EC 6.3.2.10]
* murG (RGE70_17020): UDP-N-acetylglucosamine--N-acetylmuramyl-(pentapeptide) pyrophosphoryl-undecaprenol N-acetylglucosamine transferase [K02563; EC 2.4.1.227]
